Organism: Caballeronia humi. Proteins placed by automatic annotation (unreviewed entries).

Sub-pathway: heme O from protoheme
Step 1 of 1: heme o synthase (EC 2.5.1.141). Genes: ctaB (AWB65_00476, A0A158F218)
  heme b + (2E,6E)-farnesyl diphosphate + H2O = Fe(II)-heme o + diphosphate [RHEA:28070]

Pathway: heme O biosynthesis (porphyrin-containing compound metabolism) in Caballeronia humi.
